One subsystem of EMBL GEMs Clostridium saccharolyticum An168, a genome-scale metabolic model of Clostridium saccharolyticum An168: 19 reactions and 16 genes.
The model file names no subsystems; reactions are grouped by the subsystem or pathway that their identifiers have in BiGG, VMH, KEGG or MetaCyc, so a group may be only a fragment of its pathway.

- N2-Acetyl-L-ornithine + H2O => Acetate + Ornithine in the cytosol. Acetylornithine deacetylase (EC 3.5.1.16), encoded by WP_087383374.1.
- Ornithine => Ammonium + L-Proline in the cytosol. Ornithine cyclodeaminase (EC 4.3.1.12), encoded by WP_087382296.1.
- H+ + Ornithine => CO2 + Putrescine in the cytosol. Ornithine Decarboxylase (EC 4.1.1.17), encoded by WP_008398905.1.
- S-Adenosylmethioninamine + Putrescine => 5-Methylthioadenosine + H+ + Spermidine in the cytosol. Spermidine synthase (EC 2.5.1.16), encoded by WP_008398904.1.
- 5-Methylthioadenosine + H2O => 5-Methylthio-D-ribose + Adenine in the cytosol. Methylthioadenosine nucleosidase (EC 3.2.2.9), encoded by WP_008395978.1 or WP_087384337.1.
- N2-Acetyl-L-ornithine + 2-Oxoglutarate <=> N-Acetyl-L-glutamate 5-semialdehyde + L-Glutamate in the cytosol. Acetylornithine transaminase (EC 2.6.1.11), no gene assigned.
- N-Acetyl-L-glutamate 5-semialdehyde + H2O => Acetate + L-Glutamate 5-semialdehyde in the cytosol. N-acetylornithine deacetylase, encoded by WP_087383374.1.
- L-Glutamate 5-semialdehyde => 1-Pyrroline-5-carboxylate + H+ + H2O in the cytosol. L-glutamate 5-semialdehyde dehydratase (spontaneous), spontaneous (no gene).
- 1-Pyrroline-5-carboxylate + 2 H+ + NADPH => NADP+ + L-Proline in the cytosol. Pyrroline-5-carboxylate reductase (EC 1.5.1.2), encoded by WP_087381896.1.
- Acetyl-CoA + L-Glutamate => N-Acetyl-L-glutamate + CoA + H+ in the cytosol. N-acetylglutamate synthase (EC 2.3.1.1), no gene assigned.
- ATP + L-Glutamate => ADP + L-Glutamate 5-phosphate in the cytosol. Glutamate 5-kinase (EC 2.7.2.11), encoded by WP_087381582.1.
- L-Glutamate 5-phosphate + H+ + NADPH => L-Glutamate 5-semialdehyde + NADP+ + Phosphate in the cytosol. Glutamate-5-semialdehyde dehydrogenase (EC 1.2.1.41), encoded by WP_087381574.1.
- S-Adenosyl-L-methionine + H+ => S-Adenosylmethioninamine + CO2 in the cytosol. Adenosylmethionine decarboxylase (EC 4.1.1.50), encoded by WP_021965875.1.
- L-Aspartate + ATP + L-Citrulline => AMP + N(omega)-(L-Arginino)succinate + H+ + Diphosphate in the cytosol. Argininosuccinate synthase (EC 6.3.4.5), encoded by WP_015574561.1 or WP_087384804.1.
- N(omega)-(L-Arginino)succinate <=> L-Arginine + Fumarate in the cytosol. Argininosuccinate lyase (EC 4.3.2.1), encoded by WP_008394932.1.
- L-Arginine + H+ => Agmatine + CO2 in the cytosol. Arginine decarboxylase (EC 4.1.1.19), encoded by WP_008398905.1.
- Agmatine + H2O => Putrescine + Urea in the cytosol. Agmatinase (EC 3.5.3.11), encoded by WP_087382583.1.
- 2 ATP + L-Glutamine + H2O + Bicarbonate => 2 ADP + Carbamoyl phosphate + L-Glutamate + 2 H+ + Phosphate in the cytosol. Carbamoyl-phosphate synthase (glutamine-hydrolysing) (EC 6.3.5.5), encoded by WP_008395089.1 and WP_087384111.1.
- H+ + NADH + Succinic semialdehyde <=> Gamma-hydroxybutyrate + NAD+ in the cytosol. Gamma-hydroxybutyrate dehydrogenase (NADH) (EC 1.1.1.61), no gene assigned.

Genes: WP_087383374.1, WP_021965875.1, WP_087382583.1, WP_008398905.1, WP_008394932.1, WP_015574561.1, WP_087384804.1, WP_008395089.1, WP_087384111.1, WP_087381574.1, WP_087381582.1, WP_008395978.1, WP_087384337.1, WP_087382296.1, WP_087381896.1, WP_008398904.1

Subsystem: Arginine and proline metabolism